Novobiocin biosynthesis - Pseudomonadaceae bacterium T75
KEGG pathway pbau00401
Organism: Pseudomonadaceae bacterium T75 (Prokaryotes > Bacteria > other Gammaproteobacteria > unclassified Pseudomonadaceae)
Projected from a reference pathway through KEGG orthologs, so not all of it need apply to this organism.
Class: Metabolism > Biosynthesis of other secondary metabolites

[Reactions]
  L-Tyrosine <=> 3-(4-Hydroxyphenyl)pyruvate. L-Tyrosine + 2-Oxoglutarate <=> 3-(4-Hydroxyphenyl)pyruvate + L-Glutamate (R00734, EC 2.6.1.1, 2.6.1.57, 2.6.1.9). Catalysed by aspartate aminotransferase: OS670_16180; histidinol-phosphate aminotransferase: hisC (OS670_04065), hisC (OS670_08680); aromatic-amino-acid transaminase: OS670_00695.
  Prephenate => 3-(4-Hydroxyphenyl)pyruvate. Prephenate + NAD+ <=> 3-(4-Hydroxyphenyl)pyruvate + CO2 + NADH + H+ (R01728, EC 1.3.1.12). Catalysed by cyclohexadieny/prephenate dehydrogenase / 3-phosphoshikimate 1-carboxyvinyltransferase: OS670_04060.
